GMP biosynthesis in Gordonibacter pamelaeae 7-10-1-b

Class: Purine metabolism. Proteins placed by automatic annotation (unreviewed entries).

Other members. Genes: GPA_31180 (D6EB95)
